Complex: Predicted complex DGCR6-QNG1-REXO1-XKR4
Organism: Homo sapiens
Complex Portal accession: CPX-15581

Components:
DGCR6 (Protein DGCR6, UniProt Q14129)
XKR4 (XK-related protein 4, UniProt Q5GH76)
QNG1 (Queuosine 5'-phosphate N-glycosylase/hydrolase, UniProt Q5T6V5)
REXO1 (RNA exonuclease 1 homolog, UniProt Q8N1G1)

hu.MAP: huMAP3_11957.1
Evidence: machine learning method evidence used in automatic assertion (ECO:0008004)